# 676782636 targets

Organism: Sisymbrium irio
Source: PlantRegMap
Method: promoter motif matches that lie in conserved elements or pass the FunTFBS conservation filter

Targets with a functional binding site (FunTFBS) (13):
676717840, 676719624, 676727286, 676729212, 676731090, 676731930, 676733342, 676740474, 676743186, 676744618, 676755822, 676779806, 676781394

Targets with a motif in a conserved element (211):
676739308, 676794212, 676725244, 676718202, 676766182, 676765126, 676753914, 676721392, 676747264, 676791434, 676734656, 676752162, 676760408, 676757636, 676710438, 676730454, 676747972, 676736962, 676724696, 676746004, 676759224, 676755534, 676739636, 676750066, 676780890,
676779358, 676780698, 676746538, 676745864, 676724574, 676717880, 676757034, 676739076, 676753142, 676711174, 676728232, 676726736, 676776712, 676780702, 676764126, 676742166, 676754484, 676711002, 676764646, 676764130, 676721740, 676781428, 676745834, 676727382, 676718982,
676731468, 676755114, 676765086, 676762420, 676740478, 676791448, 676788964, 676728012, 676725430, 676780514, 676728264, 676735734, 676791118, 676722510, 676746764, 676785632, 676743130, 676745988, 676742218, 676736362, 676789942, 676743132, 676780860, 676759598, 676734146,
676725246, 676755490, 676770318, 676762986, 676772014, 676787694, 676727308, 676721118, 676753518, 676710780, 676783038, 676718954, 676710022, 676742204, 676737478, 676726178, 676710902, 676753228, 676780260, 676738544, 676730974, 676740876, 676755266, 676766056, 676722630,
676739926, 676744088, 676710650, 676743652, 676754402, 676783642, 676735226, 676746658, 676721220, 676748530, 676725612, 676741230, 676777126, 676765348, 676748532, 676741172, 676709628, 676710690, 676778482, 676732474, 676724848, 676775236, 676751950, 676744068, 676776352,
676730976, 676788598, 676762532, 676714692, 676718796, 676747616, 676717736, 676765536, 676731116, 676782220, 676782054, 676734650, 676752066, 676748808, 676739074, 676765500, 676719602, 676734654, 676756580, 676789124, 676759380, 676730126, 676784724, 676790728, 676751076,
676730698, 676785600, 676788176, 676734738, 676752962, 676782450, 676745034, 676753284, 676759256, 676790988, 676763420, 676745218, 676755316, 676734622, 676737540, 676751826, 676726848, 676765194, 676732988, 676776560, 676757868, 676757096, 676709648, 676793500, 676754746,
676755910, 676754382, 676771800, 676742800, 676727032, 676765708, 676786146, 676749090, 676783066, 676719102, 676784506, 676728596, 676782176, 676719242, 676773418, 676791452, 676755834, 676727172, 676749432, 676728210, 676729690, 676748900, 676748312, 676794296, 676788456,
676716642, 676716644, 676764338, 676771792, 676751078, 676764636, 676759460, 676790164, 676783502, 676714458, 676710868
